# Rs1
Organism: Mus musculus (translated from human by orthology)
Evidence: text mining, prediction, high-throughput screens or automatic expansion of pathway diagrams; not curated as such by hand
Identifier: Q9Z1L4
Protein name: Retinoschisin

Text-mined or predicted regulation:
- Nr2e3 (Photoreceptor-specific nuclear receptor) induces transcription of Rs1 [GEREDB; PMID 18927113]
- Transcription factors without a cited paper, each regulates transcription of Rs1: Bdp1, Polr3a [ENCODE-proximal]; Cebpa, Egr1, Foxa1, Gata3, Tfap2c [PAZAR, DoRothEA confidence D]